Porphyrin and chlorophyll metabolism in unclassified Oscillibacter (metagenomic species pangenome msp_0874)
Subsystem of Gut microbiome atlas model msp_0874, a genome-scale metabolic model of unclassified Oscillibacter (metagenomic species pangenome msp_0874). It holds 21 reactions.
The model file names no subsystems; reactions are grouped by the subsystem or pathway that their identifiers have in BiGG, VMH, KEGG or MetaCyc, so a group may be only a fragment of its pathway.

- 2 5-Aminolevulinate -> 2 H2O + H+ + Porphobilinogen in the cytosol. 5-Aminolevulinate hydro-lyase(adding 5-aminolevulinate and (EC 4.2.1.24), no gene assigned.
- H2O + 4 Porphobilinogen -> 4 NH3 + Hydroxymethylbilane in the cytosol. Porphobilinogen ammonia-lyase (polymerizing) (EC 2.5.1.61, 4.3.1.8), no gene assigned.
- Hydroxymethylbilane <-> H2O + UroporphyrinogenIII in the cytosol. Hydroxymethylbilane hydro-lyase(cyclizing) (EC 4.2.1.75), no gene assigned.
- Protoporphyrin + Fe2+ -> Heme + 2 H+ in the cytosol. Protoporphyrin ferro-lyase (EC 4.99.1.1), no gene assigned.
- 5-Aminolevulinate <-> L-Glutamate1-semialdehyde in the cytosol. (S)-4-Amino-5-oxopentanoate 4,5-aminomutase (EC 5.4.3.8), no gene assigned.
- NADPH + H+ + L-Glutamyl-tRNA-Glu <-> NADP + L-Glutamate1-semialdehyde + tRNA-Glu in the cytosol. L-glutamate-semialdehyde: NADP+ (EC 1.2.1.70), no gene assigned.
- ATP + L-Glutamate + H+ + tRNA-Glu -> PPi + AMP + L-Glutamyl-tRNA-Glu in the cytosol. L-Glutamate:tRNA(Glu) ligase (AMP-forming) (EC 6.1.1.17, 6.1.1.24), no gene assigned.
- O2 + 2 H+ + CoproporphyrinogenIII -> 2 H2O + 2 CO2 + ProtoporphyrinogenIX in the cytosol. Coproporphyrinogen:oxygen oxidoreductase(decarboxylating) (EC 1.3.3.3), no gene assigned.
- 2 S-Adenosyl-L-methionine + CoproporphyrinogenIII <-> 2 CO2 + 2 L-Methionine + ProtoporphyrinogenIX + 2 5'-Deoxyadenosine in the cytosol. coproporphyrinogen-III:S-adenosyl-L-methionine (EC 1.3.99.22), no gene assigned.
- Nicotinate ribonucleotide + Dimethylbenzimidazole <-> H+ + Niacin + alpha-Ribazole 5'-phosphate in the cytosol. Nicotinate-nucleotide:dimethylbenzimidazole (EC 2.4.2.21), no gene assigned.
- H2O + alpha-Ribazole 5'-phosphate -> Phosphate + H+ + alpha-Ribazole in the cytosol. alpha-ribazole 5-phosphate phosphatase (EC 3.1.3.73), no gene assigned.
- S-Adenosyl-L-methionine + Precorrin 3B <-> S-Adenosyl-homocysteine + 2 H+ + Precorrin 4 in the cytosol. S-Adenosyl-L-methionine:precorrin-3B C17-methyltransferase (EC 2.1.1.131), no gene assigned.
- S-Adenosyl-L-methionine + Cobalt-precorrin 3 <-> S-Adenosyl-homocysteine + H+ + Cobalt-precorrin 4 in the cytosol. precorrin-3B C17-methyltransferase (EC 2.1.1.131), no gene assigned.
- ADP + H+ + Adenosyl cobinamide phosphate -> ATP + Adenosyl cobinamide in the cytosol. Adenosyl cobinamide kinase (EC 2.7.1.156), no gene assigned.
- Triphosphate + Adenosyl cobinamide -> ATP + Cobinamide in the cytosol. ATP:cobinamide Cobeta-adenosyltransferase (EC 2.5.1.17), no gene assigned.
- GTP + H+ + Adenosyl cobinamide phosphate <-> PPi + Adenosylcobinamide-GDP in the cytosol. Adenosyl cobinamide phosphate guanyltransferase (EC 2.7.7.62), no gene assigned.
- GDP + H+ + Adenosyl cobinamide phosphate -> GTP + Adenosyl cobinamide in the cytosol. rxn04413 (EC 2.7.1.156), no gene assigned.
- 2 H2O + 2 ATP + 2 L-Glutamine + Hydrogenobyrinate <-> 2 ADP + 2 Phosphate + 2 L-Glutamate + 2 H+ + Hydrogenobyrinate diamide in the cytosol. rxn06887 (EC 6.3.5.9), no gene assigned.
- 2 H2O + 2 ATP + 2 L-Glutamine + Cobyrinate <-> 2 ADP + 2 Phosphate + 2 L-Glutamate + 2 H+ + Cob(II)yrinate diamide in the cytosol. rxn06979 (EC 6.3.1.-), no gene assigned.
- ATP + Cbl <-> Calomide + Triphosphate in the cytosol. cob(I)alamin adenosyltransferase (EC 2.5.1.17), no gene assigned.
- Triphosphate + Adenosyl cobyrinate diamide -> ATP + Cob(I)yrinate diamide in the cytosol. ATP:cob(I)yrinic acid-a,c-diamide Cobeta-adenosyltransferase (EC 2.5.1.17), no gene assigned.